Gaucher Disease (SMP0120701, PW121958)

Organism: Rattus norvegicus
Category: Metabolite Pathway / Disease

Description:
Gaucher disease, also known as glucocerebrosidase deficiency, acid beta-glucosidase deficiency or GBA deficiency, refers to a group of autosomal recessively inherited rare inborn error of metabolism (IEM) that affect the sphingolipid metabolism pathway. All forms of Gaucher disease is caused by a mutation in the GBA gene that encodes lysosomal acid glucosylceramidase, an enzyme that is responsible for catalyzing the formation of ceramide and glucose from glucosylceramide via a hydrolysis reaction. Gaucher disease is characterized by the intracellular buildup of glucosylceramides, particularly in phagocytes, forming what are known as Gaucher cells. Symptoms include anemia, fatigue, hepatomegaly and splenomegaly, however these may vary based on the type of Gaucher disease. For example, type 1 (GD1) involves hepato- and splenomegaly, and types 2 and 3 (GD2 and GD3) also typically affect the brain and spinal cord, and as such tend to be more severe and more likely to become lethal. Treatment for Gaucher disease includes enzyme replacement therapy for type 1, which also helps treat types 2 and 3, but as the enzymes cannot cross the blood-brain barrier, cannot help with the brain damage associated with these types. A drug called miglustat, sold as Zavesca, can also be used to treat the symptoms of type 1 Gaucher disease in individuals who cannot have enzyme replacement therapy. It is estimated that Gaucher disease affects 1 in 100,000 individuals, with the rates being higher in certain populations such as Ashkenazi Jews. GD1 is the most common in most populations representing around 90% of cases of Gaucher disease, with GD2 and GD3 representing roughly 5% each.

Steps:
1. Dihydroceramide => Ceramide (d18:1/18:0); catalysed by Sphingolipid delta(4)-desaturase/C4-monooxygenase DES2 (Degs2); in Endoplasmic Reticulum Membrane
2. Water + Ceramide (d18:1/18:0) => Sphingosine; catalysed by Alkaline ceramidase (Acer1); EC 3.5.1.23; in Endoplasmic Reticulum Membrane
3. Sphingosine + Adenosine triphosphate => Sphingosine 1-phosphate + Adenosine diphosphate; catalysed by Sphingosine kinase 1 (Sphk1); EC 2.7.1.91; in Endoplasmic Reticulum Membrane
4. Sphingosine 1-phosphate => Palmitaldehyde + O-Phosphoethanolamine; catalysed by Sphingosine-1-phosphate lyase 1 (Sgpl1); EC 4.1.2.27; in Endoplasmic Reticulum Membrane
5. Sphingosine 1-phosphate + Adenosine diphosphate => Sphingosine + Adenosine triphosphate; catalysed by Sphingosine-1-phosphate phosphatase 1 (Sgpp1); EC 3.1.3.-; in Endoplasmic Reticulum Membrane
6. Phosphate + Sphingosine => Sphingosine 1-phosphate + Water; catalysed by Phospholipid phosphatase 1 (Plpp1); EC 3.1.3.4; in Cell Membrane
7. Adenosine triphosphate + Ceramide (d18:1/18:0) => Adenosine diphosphate + CerP(d18:1/18:0); catalysed by Sphingosine kinase 1 (Sphk1); EC 2.7.1.138; in Cell Membrane
8. CerP(d18:1/18:0) + Water => Phosphate + Ceramide (d18:1/18:0); catalysed by Phospholipid phosphatase 1 (Plpp1); EC 3.1.3.4; in Cell Membrane
9. Ceramide (d18:1/18:0) => CerP(d18:1/18:0); catalysed by Sphingosine-1-phosphate phosphatase 1 (Sgpp1); EC 3.1.3.-; in Endoplasmic Reticulum Membrane
10. Ceramide (d18:1/18:0) + PC(15:0/18:2(9Z,12Z)) => SM(d18:1/18:0) + Galactosylglycerol; catalysed by Phosphatidylcholine:ceramide cholinephosphotransferase 1 (Sgms1); EC 2.7.8.27; in Golgi apparatus
11. Water + SM(d18:1/18:0) => Ceramide (d18:1/18:0) + Phosphorylcholine; catalysed by Ectonucleotide pyrophosphatase/phosphodiesterase family member 7 (Enpp7); EC 3.1.4.12; in Golgi apparatus
12. Ceramide (d18:1/18:0) => Galactosylceramide (d18:1/16:0); catalysed by 2-hydroxyacylsphingosine 1-beta-galactosyltransferase (Ugt8); EC 2.4.1.45; in Endoplasmic Reticulum Membrane
13. Galactosylceramide (d18:1/16:0) => Ceramide (d18:1/18:0); catalysed by Galactosylceramidase (Galc); EC 3.2.1.46; in Lysosome
14. Ceramide (d18:1/18:0) + Uridine diphosphate glucose => Uridine 5'-diphosphate + Glucosylceramide; catalysed by Ceramide glucosyltransferase (Ugcg); EC 2.4.1.80; in Endoplasmic Reticulum Membrane
15. Water + Glucosylceramide => D-Glucose + Ceramide (d18:1/18:0); catalysed by Glucosylceramidase (Gba1); EC 3.2.1.45; in Lysosome
16. Glucosylceramide + Uridine diphosphate glucose => Uridine 5'-diphosphate + Lactosylceramide (d18:1/12:0); catalysed by Beta-1,4-galactosyltransferase 6 (B4galt6); in Golgi apparatus
17. Lactosylceramide (d18:1/12:0) => Glucosylceramide; EC 3.2.1.23; in Cytosol
18. Galactosylceramide (d18:1/16:0) + Phosphoadenosine phosphosulfate => Adenosine 3',5'-diphosphate + 3-O-Sulfogalactosylceramide (d18:1/24:0); catalysed by Galactose-3-O-sulfotransferase 1 (Gal3st1); EC 2.8.2.11; in Golgi apparatus
19. Water + 3-O-Sulfogalactosylceramide (d18:1/24:0) => Sulfate + Galactosylceramide (d18:1/16:0); catalysed by Arylsulfatase G (Arsg); EC 3.1.6.8; in Lysosome
20. Galactosylceramide (d18:1/16:0) => N-acetylneuraminyl-Galactosylceramide; catalysed by Sialidase-3 (Neu3); EC 3.2.1.18; in Endoplasmic Reticulum
21. Palmityl-CoA + L-Serine => 3-Dehydrosphinganine + Carbon dioxide; catalysed by 5-aminolevulinate synthase, nonspecific, mitochondrial (Alas1); EC 2.3.1.50; in Cytosol
22. Galabiosylceramide (d18:1/22:0) => D-Galactose + Galactosylceramide (d18:1/16:0); catalysed by Alpha-N-acetylgalactosaminidase (Naga); EC 3.2.1.22; in Lysosome
23. Galabiosylceramide (d18:1/22:0) + Phosphoadenosine phosphosulfate => Adenosine 3',5'-diphosphate + Galabiosylceramide-sulfate; catalysed by Galactose-3-O-sulfotransferase 1 (Gal3st1); EC 2.8.2.11; in Golgi apparatus
24. Dihydroceramide => Sphinganine; catalysed by Alkaline ceramidase 3 (Acer3); EC 3.5.1.-; in Cytosol
25. Sphinganine + NADPH => 3-Dehydrosphinganine + NADP; catalysed by Dehydrogenase/reductase SDR family member 7B (Dhrs7b); EC 1.1.1.102; in Cytosol
26. Sphinganine + Adenosine triphosphate => Adenosine diphosphate + Sphinganine 1-phosphate; catalysed by Sphingosine kinase 1 (Sphk1); EC 2.7.1.91; in Cytosol
27. Sphinganine 1-phosphate + Adenosine diphosphate => Adenosine triphosphate + Sphinganine; catalysed by Sphingosine-1-phosphate phosphatase 1 (Sgpp1); EC 3.1.3.-; in Endoplasmic Reticulum
28. Sphinganine 1-phosphate + Water => Phosphate + Sphinganine; catalysed by Phospholipid phosphatase 1 (Plpp1); EC 3.1.3.4; in Cell Membrane
29. Sphinganine 1-phosphate => Palmitaldehyde + O-Phosphoethanolamine; catalysed by Sphingosine-1-phosphate lyase 1 (Sgpl1); EC 4.1.2.27; in Endoplasmic Reticulum Membrane

Linked pathways:
Glycine and Serine Metabolism (SMP0000004) via L-Serine

Proteins:
Alkaline ceramidase 3 (Acer3, F1M6P3); Arylsulfatase G (Arsg, Q32KJ9); Sialidase-3 (Neu3, Q497C0); Alkaline ceramidase (Acer1, M0R603); Phosphatidylcholine:ceramide cholinephosphotransferase 1 (Sgms1, Q7TSX5); Ectonucleotide pyrophosphatase/phosphodiesterase family member 7 (Enpp7, Q5EZ72); 2-hydroxyacylsphingosine 1-beta-galactosyltransferase (Ugt8, Q09426); Galactosylceramidase (Galc, Q5YKG1); Glucosylceramidase (Gba1, B2RYC9); Galactose-3-O-sulfotransferase 1 (Gal3st1, Q5PQK7); Ceramide glucosyltransferase (Ugcg, O55149); Beta-1,4-galactosyltransferase 6 (B4galt6, O88419); Dehydrogenase/reductase SDR family member 7B (Dhrs7b, A4GWE3); Sphingosine kinase 1 (Sphk1, Q642F6); Alpha-N-acetylgalactosaminidase (Naga, Q66H12); Sphingosine-1-phosphate phosphatase 1 (Sgpp1, Q99P55); Sphingosine-1-phosphate lyase 1 (Sgpl1, Q8CHN6); Sphingolipid delta(4)-desaturase/C4-monooxygenase DES2 (Degs2, Q564G3); Phospholipid phosphatase 1 (Plpp1, Q8K594); 5-aminolevulinate synthase, nonspecific, mitochondrial (Alas1, Q6P782)

Metabolites:
3-Dehydrosphinganine; 3-O-Sulfogalactosylceramide (d18:1/24:0); Adenosine 3',5'-diphosphate; Adenosine diphosphate; Adenosine triphosphate; Carbon dioxide; CerP(d18:1/18:0); Ceramide (d18:1/18:0); D-Galactose; D-Glucose; Dihydroceramide; Galabiosylceramide (d18:1/22:0); Galabiosylceramide-sulfate; Galactosylceramide (d18:1/16:0); Galactosylglycerol; Glucosylceramide; L-Serine; Lactosylceramide (d18:1/12:0); N-acetylneuraminyl-Galactosylceramide; NADP; NADPH; O-Phosphoethanolamine; PC(15:0/18:2(9Z,12Z)); Palmitaldehyde; Palmityl-CoA; Phosphate; Phosphoadenosine phosphosulfate; Phosphorylcholine; SM(d18:1/18:0); Sphinganine; Sphinganine 1-phosphate; Sphingosine; Sphingosine 1-phosphate; Sulfate; Uridine 5'-diphosphate; Uridine diphosphate glucose; Water

References:
PMID 20301446, PMID 21954067, PMID 11560121, PMID 15489334, PMID 16118219, PMID 10359651, PMID 11704545, PMID 8663293